CTP biosynthesis via salvage pathway in Faecalibacterium prausnitzii L2-6

Class: Pyrimidine metabolism. Proteins placed by automatic annotation (unreviewed entries).

Sub-pathway: CTP from cytidine
Step 1 of 3: uridine/cytidine kinase (EC 2.7.1.48). Genes: udk (FP2_14540, D4JY46)
  cytidine + ATP = CMP + ADP + H(+) [RHEA:24674]
  uridine + ATP = UMP + ADP + H(+) [RHEA:16825]
